Organism: Homo sapiens

Predicted complexes listed under this subunit:
1. [this subunit], ZACN, DPY19L4, SLC41A3 [hu.MAP]

Subunit: SLC43A1